Organism: Rattus norvegicus (translated from human by orthology)

Regulation collected from pathway and interaction resources:
1. Transcription factors without a cited paper, each represses transcription of [this gene product]: A0A8I5ZMQ8 [ORegAnno, PAZAR, DoRothEA confidence A]
2. Binding partners, no direction known: Haus6 [HINT, IntAct; PMID 19369198, 33961781, 36114186]; Uchl5 [HPRD, Lit-BM-17; PMID 11163772]

Target: Haus7
Identifier: A0A0G2JYQ1